Organism: Sphingobium jiangsuense. Proteins placed by automatic annotation (unreviewed entries).

Sub-pathway: L-seryl-tRNA(Sec) from L-serine and tRNA(Sec)
Step 1 of 1: serine--tRNA ligase (EC 6.1.1.11). Genes: serS (GGR43_003936, A0A7W6BUR6)
  tRNA(Ser) + L-serine + ATP = L-seryl-tRNA(Ser) + AMP + diphosphate + H(+) [RHEA:12292]
  tRNA(Sec) + L-serine + ATP = L-seryl-tRNA(Sec) + AMP + diphosphate + H(+) [RHEA:42580]

Pathway: selenocysteinyl-tRNA(Sec) biosynthesis (aminoacyl-trna biosynthesis) in Sphingobium jiangsuense.
